2-deoxy-D-ribose 1-phosphate degradation in Streptococcus cuniculipharyngis

Class: Carbohydrate degradation. Proteins placed by automatic annotation (unreviewed entries).

Sub-pathway: D-glyceraldehyde 3-phosphate and acetaldehyde from 2-deoxy-alpha-D-ribose 1-phosphate
Step 2 of 2: deoxyribose-phosphate aldolase (EC 4.1.2.4). Genes: deoC (FRX57_01525, A0A5C5SFK2)
  2-deoxy-D-ribose 5-phosphate = D-glyceraldehyde 3-phosphate + acetaldehyde [RHEA:12821]
